Organism: Medicago truncatula
Source: MapMan bin assignment (PLAZA 5.0)

Genes assigned to this bin (1):
- Medtr7g085560

MapMan bin: Nucleotide metabolism > purines > GMP biosynthesis > IMP dehydrogenase (IMPDH)
Identifier: 6.1.2.2
Parent bin: Nucleotide metabolism > purines > GMP biosynthesis
